Aifm3
Organism: Mus musculus (translated from human by orthology)
Identifier: Q3TY86
Protein name: Apoptosis-inducing factor 3

Regulation collected from pathway and interaction resources:
- Binding partners, no direction known: App [HINT, InnateDB; PMID 21244100, 21832049]; Prnp [Lit-BM-17, SPIKE; PMID 18482256]